N-acetylneuraminate degradation in Puia dinghuensis

Class: Amino-sugar metabolism. Proteins placed by automatic annotation (unreviewed entries).

Sub-pathway: D-fructose 6-phosphate from N-acetylneuraminate
Step 5 of 5: glucosamine-6-phosphate deaminase (EC 3.5.99.6). Genes: nagB (GCM10011511_09520, A0A8J2U9I4)
  alpha-D-glucosamine 6-phosphate + H2O = beta-D-fructose 6-phosphate + NH4(+) [RHEA:12172]
